One subsystem of EMBL GEMs Janibacter melonis CD11 4, a genome-scale metabolic model of Janibacter melonis CD11 4: 14 reactions and 17 genes.
The model file names no subsystems; reactions are grouped by the subsystem or pathway that their identifiers have in BiGG, VMH, KEGG or MetaCyc, so a group may be only a fragment of its pathway.

- L-Aspartate + ATP <=> 4-Phospho-L-aspartate + ADP in the cytosol. Aspartate kinase (EC 2.7.2.4), encoded by EEW87_RS15175 [WP_068272844_1].
- L-Aspartate 4-semialdehyde + Nicotinamide adenine dinucleotide phosphate + Phosphate <=> 4-Phospho-L-aspartate + H+ + Nicotinamide adenine dinucleotide phosphate - reduced in the cytosol. Aspartate-semialdehyde dehydrogenase (EC 1.2.1.11), encoded by WP_068272850.1 or WP_068274030.1.
- L-Allo-threonine + Nicotinamide adenine dinucleotide phosphate <=> L-2-Amino-3-oxobutanoate + H+ + Nicotinamide adenine dinucleotide phosphate - reduced in the cytosol. L-allo-threonine dehydrogenase (EC 1.1.1.381), encoded by WP_068271120.1.
- L-Homoserine + Nicotinamide adenine dinucleotide phosphate <=> L-Aspartate 4-semialdehyde + H+ + Nicotinamide adenine dinucleotide phosphate - reduced in the cytosol. Homoserine dehydrogenase (NADPH) (EC 1.1.1.3), encoded by WP_068277893.1.
- L-Aspartate 4-semialdehyde + Pyruvate => 2,3-Dihydrodipicolinate + H+ + 2 H2O in the cytosol. Dihydrodipicolinate synthase, encoded by WP_068273914.1.
- 2,3-Dihydrodipicolinate + H+ + Nicotinamide adenine dinucleotide phosphate - reduced => Nicotinamide adenine dinucleotide phosphate + 2,3,4,5-Tetrahydrodipicolinate in the cytosol. Dihydrodipicolinate reductase (NADPH) (EC 1.3.1.26), encoded by WP_068273888.1.
- H2O + Succinyl-CoA + 2,3,4,5-Tetrahydrodipicolinate => Coenzyme A + N-Succinyl-2-L-amino-6-oxoheptanedioate in the cytosol. Tetrahydrodipicolinate succinylase (EC 2.3.1.117), encoded by WP_068277362.1.
- 2-Oxoglutarate + N-Succinyl-LL-2,6-diaminoheptanedioate <=> L-Glutamate + N-Succinyl-2-L-amino-6-oxoheptanedioate in the cytosol. Succinyldiaminopimelate transaminase (EC 2.6.1.17), encoded by WP_068274678.1 or WP_083969081.1.
- ATP + L-Homoserine => ADP + H+ + O-Phospho-L-homoserine in the cytosol. Homoserine kinase (EC 2.7.1.39), encoded by WP_068278007.1.
- H2O + O-Phospho-L-homoserine => Phosphate + L-Threonine in the cytosol. Threonine synthase (EC 4.2.3.1), encoded by WP_068277891.1.
- H2O + N-Succinyl-LL-2,6-diaminoheptanedioate => LL-2,6-Diaminoheptanedioate + Succinate in the cytosol. Succinyl-diaminopimelate desuccinylase (EC 3.5.1.18), encoded by WP_068275876.1 or WP_068277368.1.
- LL-2,6-Diaminoheptanedioate <=> Meso-2,6-Diaminoheptanedioate in the cytosol. Diaminopimelate epimerase (EC 5.1.1.7), encoded by WP_068273963.1.
- Meso-2,6-Diaminoheptanedioate + H+ => CO2 + L-Lysine in the cytosol. Diaminopimelate decarboxylase (EC 4.1.1.20), encoded by WP_068278010.1.
- H+ + L-Lysine => 1,5-Diaminopentane + CO2 in the cytosol. Lysine decarboxylase (EC 4.1.1.18), encoded by WP_068275360.1.

Genes: WP_068272850.1, WP_068274030.1, EEW87_RS15175, WP_068271120.1, WP_068278010.1, WP_068273963.1, WP_068273888.1, WP_068273914.1, WP_068277893.1, WP_068278007.1, WP_068275360.1, WP_068275876.1, WP_068277368.1, WP_068274678.1, WP_083969081.1, WP_068277362.1, WP_068277891.1

Subsystem: Threonine and Lysine Metabolism